Glyoxylate Metabolism in Actinoplanes awajinensis subsp mycoplanecinus NRRL B 16712
Subsystem of EMBL GEMs Actinoplanes awajinensis subsp mycoplanecinus NRRL B 16712, a genome-scale metabolic model of Actinoplanes awajinensis subsp mycoplanecinus NRRL B 16712. It holds 4 reactions and 3 genes.
The model file names no subsystems; reactions are grouped by the subsystem or pathway that their identifiers have in BiGG, VMH, KEGG or MetaCyc, so a group may be only a fragment of its pathway.

1. Glycerate kinase, EC 2.7.1.31
   ATP + (R)-Glycerate -> 3-Phospho-D-glycerate + ADP + H+  (cytosol)
   Genes: WP_067704720.1

2. Glycolate dehydrogenase (NAD), EC 1.1.1.79
   Glyoxylate + H+ + NADH -> Glycolate + NAD+  (cytosol)
   Genes: WP_067691021.1 or WP_067703841.1

3. Glycolate dehydrogenase (NADP), EC 1.1.1.79
   Glyoxylate + H+ + NADPH -> Glycolate + NADP+  (cytosol)
   Genes: WP_067691021.1

4. OXACOAL, EC 6.2.1.8
   ATP + CoA + Oxalate -> AMP + Oxalyl-CoA + Diphosphate  (cytosol)

Genes: WP_067704720.1, WP_067691021.1, WP_067703841.1